RNA processing > RNA homeostasis > mRNA deadenylation-dependent decay > mRNA decay factor (PAT1)
Glycine max, MapMan bin assignment (MapMan store resource 533)

Identifier: 16.4.3.5
Parent bin: RNA processing > RNA homeostasis > mRNA deadenylation-dependent decay

Genes assigned to this bin (6):
- LOC100779096 (protein PAT1 homolog)
- LOC100787648 (protein PAT1 homolog 1)
- LOC100812450 (protein PAT1 homolog 1)
- LOC100787112 (protein PAT1 homolog)
- glyma.08g236700
- LOC100805313 (protein PAT1 homolog)
